Organism: Trichomalopsis sarcophagae. Proteins placed by automatic annotation (unreviewed entries).

Member: glycine hydroxymethyltransferase (EC 2.1.2.1). Genes: TSAR_010148 (A0A232EVG3)
  (6R)-5,10-methylene-5,6,7,8-tetrahydrofolate + glycine + H2O = (6S)-5,6,7,8-tetrahydrofolate + L-serine [RHEA:15481]
Member: methenyltetrahydrofolate cyclohydrolase (EC 3.5.4.9); formate--tetrahydrofolate ligase (EC 6.3.4.3). Genes: TSAR_014140 (A0A232F5A3)
  (6R)-5,10-methenyltetrahydrofolate + H2O = (6R)-10-formyltetrahydrofolate + H(+) [RHEA:23700]
  (6S)-5,6,7,8-tetrahydrofolate + formate + ATP = (6R)-10-formyltetrahydrofolate + ADP + phosphate [RHEA:20221]
Other members. Genes: TSAR_016732 (A0A232EH41)

Pathway: tetrahydrofolate interconversion (one-carbon metabolism) in Trichomalopsis sarcophagae.
